One subsystem of AGORA2 Fusicatenibacter saccharivorans ERR1022437, a genome-scale metabolic model of Fusicatenibacter saccharivorans ERR1022437, version 2.01: 7 reactions and 11 genes.

- Arabinotriose + 2 H2O -> 3 L-arabinose in the extracellular space. arabinotriose arabinosidase (EC 3.2.1.55), encoded by ERR1022437.contigs.RAST.CDS.2554 or (ERR1022437.contigs.RAST.CDS.1086 or ERR1022437.contigs.RAST.CDS.1990).
- 29 H2O + Chicory inulin -> 29 D-Fructose + D-glucose in the cytosol. Inulin degradation by beta-2->1-fructanase, no gene assigned.
- H2O + Stachyose <-> D-Galactose + Raffinose in the cytosol. a-galactosidase (stachyose) (EC 3.2.1.22), encoded by ERR1022437.contigs.RAST.CDS.736 or ERR1022437.contigs.RAST.CDS.3572 or ERR1022437.contigs.RAST.CDS.2616 or ERR1022437.contigs.RAST.CDS.1074.
- H2O + Raffinose -> D-Galactose + Sucrose in the cytosol. Raffinose galactohydrolase (EC 3.2.1.22), encoded by ERR1022437.contigs.RAST.CDS.1074 or ERR1022437.contigs.RAST.CDS.2616 or ERR1022437.contigs.RAST.CDS.3572 or ERR1022437.contigs.RAST.CDS.736.
- H2O + Sucrose -> D-Fructose + D-glucose in the cytosol. sucrose hydrolyzing enzyme (EC 3.2.1.26), encoded by ERR1022437.contigs.RAST.CDS.3568 or ERR1022437.contigs.RAST.CDS.2176.
- H2O + Raffinose -> D-Fructose + Melibiose in the cytosol. raffinose hydrolyzing enzyme (EC 3.2.1.26), encoded by ERR1022437.contigs.RAST.CDS.3721 or ERR1022437.contigs.RAST.CDS.2976.
- H2O + Melibiose -> D-Galactose + D-glucose in the cytosol. a-galactosidase (melibiose) (EC 3.2.1.22), encoded by ERR1022437.contigs.RAST.CDS.1074 or ERR1022437.contigs.RAST.CDS.2616 or ERR1022437.contigs.RAST.CDS.3572 or ERR1022437.contigs.RAST.CDS.736.

Subsystem: Plant polysaccharide degradation